Organism: Solanum tuberosum
Source: MapMan bin assignment (Mercator4 v7, UniTato)

Genes assigned to this bin (1):
- Soltu.DM.01G036490

MapMan bin: 23 > 2 > 6 > 1
Identifier: 23.2.6.1
Parent bin: Protein translocation > mitochondrion > inner mitochondrion membrane Tat translocation system
